Organism: Daucus carota
Source: MapMan bin assignment (PLAZA 5.0)

Genes assigned to this bin (1):
- DCAR_003960

MapMan bin: Protein modification > lipidation > glycophosphatidylinositol (GPI) anchor addition > GPI pre-assembly > GPI N-acetylglucosamine transferase complex > component PIG-A
Identifier: 18.3.4.1.1.1
Parent bin: Protein modification > lipidation > glycophosphatidylinositol (GPI) anchor addition > GPI pre-assembly > GPI N-acetylglucosamine transferase complex
